Vibrio cholerae infection - Pan paniscus (bonobo)
KEGG pathway pps05110
Organism: Pan paniscus (bonobo) (Eukaryotes > Animals > Mammals > Primates)
Derived from the reference map by orthology, which does not show that the pathway is active here.
Class: Human Diseases > Infectious disease: bacterial

Interactions and regulation (reference wiring, genes placed by orthology):
* Key: -> activation, -| inhibition, => induced expression, =| repressed expression, --- binding, -+- dissociation, ..> indirect effect, -/- lost interaction, ... state change.
* ATP6V1A group (ATP6V1A, ATP6V1B1, ATP6V1B2, ATP6V1C1, ATP6V1C2, ATP6V1D, ATP6V1E2, ATP6V1E1, ATP6V1F, ATP6V1G1, ATP6V1G2, ATP6V1G3, ATP6V0E2, ATP6V0E1, ATP6V0A4, ATP6V0A2, ATP6V0A1, TCIRG1, ATP6V0D1, ATP6V0D2, ATP6V1H, ATP6AP1, ATP6V0C, ATP6V0B, 100990258 [ATPeV1F], 117975445 [ATPeV1F], 103784742 [ATPeV0C]) -> H+ (phosphorylation)
* ERO1A -> PDIA4
* GNAS/117974231 [GNAS] -> ADCY3/ADCY9
* KCNQ1 -> Potassium cation (phosphorylation)
* KCNQ1 -> PRKACA/PRKACB/PRKACG; SLC12A2; ADCY3/ADCY9 (phosphorylation) via 3',5'-Cyclic AMP
* PRKACA/PRKACB/PRKACG -> ADCY3/ADCY9 (phosphorylation) via 3',5'-Cyclic AMP
* PRKACA/PRKACB/PRKACG -> CFTR (phosphorylation)
* CFTR -> Cl- (phosphorylation)
* SLC12A2 -> Potassium cation; Sodium cation; Cl- (phosphorylation)
* SLC12A2 -> PRKACA/PRKACB/PRKACG; ADCY3/ADCY9 (phosphorylation) via 3',5'-Cyclic AMP
* PRKCA -> PLCG1/PLCG2 (phosphorylation) via Diacylglycerol
* PRKCA -> ACTG1 group (ACTG1, ACTB, 100987964 [ACTB_G1], 100990579 [ACTB_G1], 103784606 [ACTB_G1]) (phosphorylation)

Genes:
* PLCG1 (100995010): 1-phosphatidylinositol 4,5-bisphosphate phosphodiesterase gamma-1 isoform X3 [K01116; EC 3.1.4.11]
* ATP6V1H (100971939): V-type H+-transporting ATPase subunit H [K02144]
* ATP6V1A (100980582): V-type H+-transporting ATPase subunit A [K02145; EC 7.1.2.2]
* ATP6V0D1 (100983729): V-type H+-transporting ATPase subunit d [K02146]
* ATP6V0D2 (100993259): V-type H+-transporting ATPase subunit d [K02146]
* ATP6V1B1 (100976103): V-type proton ATPase subunit B, kidney isoform [K02147]
* ATP6V1B2 (100986037): V-type proton ATPase subunit B, brain isoform [K02147]
* ATP6V1C1 (100979388): V-type H+-transporting ATPase subunit C [K02148]
* ATP6V1C2 (100995236): V-type H+-transporting ATPase subunit C [K02148]
* ATP6V1D (100971389): V-type H+-transporting ATPase subunit D [K02149]
* ATP6V1E2 (100978055): V-type H+-transporting ATPase subunit E [K02150]
* ATP6V1E1 (100988766): V-type H+-transporting ATPase subunit E [K02150]
* 100990258: V-type H+-transporting ATPase subunit F [K02151]
* ATP6V1F (100991812): V-type H+-transporting ATPase subunit F [K02151]
* 117975445: V-type H+-transporting ATPase subunit F [K02151]
* ATP6V1G1 (100975439): V-type H+-transporting ATPase subunit G [K02152]
* ATP6V1G2 (100980405): V-type H+-transporting ATPase subunit G [K02152]
* ATP6V1G3 (100990654): V-type H+-transporting ATPase subunit G [K02152]
* ATP6V0E2 (100975986): V-type H+-transporting ATPase subunit e [K02153]
* ATP6V0E1 (100980956): V-type H+-transporting ATPase subunit e [K02153]
* ATP6V0A4 (100971999): V-type proton ATPase 116 kDa subunit a 4 [K02154]
* ATP6V0A2 (100974286): V-type proton ATPase 116 kDa subunit a 2 [K02154]
* ATP6V0A1 (100990028): V-type proton ATPase 116 kDa subunit a 1 isoform X3 [K02154]
* TCIRG1 (100995029): V-type proton ATPase 116 kDa subunit a 3 isoform X3 [K02154]
* ATP6V0C (100973676): V-type H+-transporting ATPase 16kDa proteolipid subunit [K02155]
* 103784742: V-type H+-transporting ATPase 16kDa proteolipid subunit [K02155]
* PRKCA (100967981): protein kinase C alpha type [K02677; EC 2.7.11.13]
* ATP6V0B (100980840): V-type H+-transporting ATPase 21kDa proteolipid subunit [K03661]
* ATP6AP1 (100983118): V-type proton ATPase subunit S1 [K03662]
* PRKACA (100968237): cAMP-dependent protein kinase catalytic subunit alpha isoform X1 [K04345; EC 2.7.11.11]
* PRKACB (100970917): cAMP-dependent protein kinase catalytic subunit beta isoform X1 [K04345; EC 2.7.11.11]
* PRKACG (100982589): cAMP-dependent protein kinase catalytic subunit gamma [K04345; EC 2.7.11.11]
* GNAS (100990650): guanine nucleotide-binding protein G(s) subunit alpha isoform X2 [K04632]
* 117974231: neuroendocrine secretory protein 55 [K04632]
* KCNQ1 (100992874): potassium voltage-gated channel subfamily KQT member 1 isoform X1 [K04926]
* CFTR (100989405): cystic fibrosis transmembrane conductance regulator [K05031; EC 5.6.1.6]
* ACTG1 (100970542): actin, cytoplasmic 2 [K05692]
* 100987964: LOW QUALITY PROTEIN: actin-like [K05692]
* 100990579: actin, cytoplasmic 1 [K05692]
* 103784606: actin, alpha skeletal muscle-like [K05692]
* ACTB (129398212): actin, cytoplasmic 1 [K05692]
* TJP1 (100986510): tight junction protein ZO-1 isoform X1 [K05701]
* PLCG2 (100984694): 1-phosphatidylinositol 4,5-bisphosphate phosphodiesterase gamma-2 isoform X1 [K05859; EC 3.1.4.11]
* TJP2 (100980690): tight junction protein ZO-2 isoform X3 [K06098]
* SEC61G (100974099): protein transport protein Sec61 subunit gamma isoform X1 [K07342]
* ARF1 (100969774): ADP-ribosylation factor 1 [K07937]
* 100978202: ADP-ribosylation factor 1 [K07937]
* ADCY3 (100995134): adenylate cyclase type 3 isoform X4 [K08043; EC 4.6.1.1]
* ADCY9 (100972356): adenylate cyclase type 9 isoform X2 [K08049; EC 4.6.1.1]
* SEC61B (100985118): protein transport protein Sec61 subunit beta [K09481]
* 112441188: protein transport protein Sec61 subunit beta-like [K09481]
* PDIA4 (100970908): protein disulfide-isomerase A4 isoform X2 [K09582; EC 5.3.4.1]
* KDELR2 (100975773): ER lumen protein-retaining receptor 2 isoform X1 [K10949]
* KDELR3 (100977266): ER lumen protein-retaining receptor 3 isoform X2 [K10949]
* KDELR1 (100996202): ER lumen protein-retaining receptor 1 [K10949]
* ERO1A (100968462): ERO1-like protein alpha [K10950; EC 1.8.4.-]
* SLC12A2 (100978438): solute carrier family 12 member 2 isoform X1 [K10951]
* SEC61A2 (100979100): protein transport protein Sec61 subunit alpha [K10956]
* SEC61A1 (100979567): protein transport protein Sec61 subunit alpha [K10956]
